A KEGG organism pathway
Organism: Styela clava (leathery sea squirt) (Eukaryotes > Animals > other Chordates > Tunicates)
The steps and any description are KEGG's general ones. This genome's genes are matched to them by orthology.

[Reactions]
- 2-Oxo-3-hydroxy-4-phosphobutanoate <=> O-Phospho-4-hydroxy-L-threonine. O-Phospho-4-hydroxy-L-threonine + 2-Oxoglutarate <=> 2-Oxo-3-hydroxy-4-phosphobutanoate + L-Glutamate (R05085, EC 2.6.1.52). Catalysed by phosphoserine aminotransferase: 120337864.
- Pyridoxine phosphate => Pyridoxal phosphate. Pyridoxine phosphate + Oxygen <=> Hydrogen peroxide + Pyridoxal phosphate (R00278, EC 1.4.3.5). Catalysed by pyridoxamine 5'-phosphate oxidase: 120336430.
- Pyridoxal => Pyridoxal phosphate. ATP + Pyridoxal <=> ADP + Pyridoxal phosphate (R00174, EC 2.7.1.35). Catalysed by pyridoxine kinase: 120338376, 120344735.
- Pyridoxal phosphate => Pyridoxal. Pyridoxal phosphate + H2O <=> Pyridoxal + Orthophosphate (R00173, EC 3.1.3.74). Catalysed by pyridoxal phosphate phosphatase PHOSPHO2: 120347486.
- Pyridoxine <=> Pyridoxal. Pyridoxine + Oxygen <=> Pyridoxal + Hydrogen peroxide (R01711, EC 1.4.3.5). Catalysed by pyridoxamine 5'-phosphate oxidase: 120336430.
- Pyridoxine => Pyridoxine phosphate. ATP + Pyridoxine <=> ADP + Pyridoxine phosphate (R01909, EC 2.7.1.35). Catalysed by pyridoxine kinase: 120338376, 120344735.
- Pyridoxine phosphate => Pyridoxine. Pyridoxine + Orthophosphate <=> Pyridoxine phosphate + H2O (R01911, EC 3.1.3.74). Catalysed by pyridoxal phosphate phosphatase PHOSPHO2: 120347486.
- Pyridoxamine phosphate => Pyridoxal phosphate. Pyridoxamine phosphate + H2O + Oxygen <=> Pyridoxal phosphate + Ammonia + Hydrogen peroxide (R00277, EC 1.4.3.5). Catalysed by pyridoxamine 5'-phosphate oxidase: 120336430.
- Pyridoxamine <=> Pyridoxal. Pyridoxamine + H2O + Oxygen <=> Pyridoxal + Ammonia + Hydrogen peroxide (R01710, EC 1.4.3.5). Catalysed by pyridoxamine 5'-phosphate oxidase: 120336430.
- Pyridoxamine => Pyridoxamine phosphate. ATP + Pyridoxamine <=> ADP + Pyridoxamine phosphate (R02493, EC 2.7.1.35). Catalysed by pyridoxine kinase: 120338376, 120344735.
- Pyridoxamine phosphate => Pyridoxamine. Pyridoxamine + Orthophosphate <=> Pyridoxamine phosphate + H2O (R02494, EC 3.1.3.74). Catalysed by pyridoxal phosphate phosphatase PHOSPHO2: 120347486.

This pathway is Vitamin B6 metabolism - Styela clava (leathery sea squirt).
KEGG pathway sclv00750
Class: Metabolism > Metabolism of cofactors and vitamins
